Cofactor and Prosthetic Group Biosynthesis in Algiphilus aromaticivorans DG1253
Subsystem of EMBL GEMs Algiphilus aromaticivorans DG1253, a genome-scale metabolic model of Algiphilus aromaticivorans DG1253. It holds 137 reactions and 120 genes.
The model file names no subsystems; reactions are grouped by the subsystem or pathway that their identifiers have in BiGG, VMH, KEGG or MetaCyc, so a group may be only a fragment of its pathway.

- Chorismate + L-Glutamine -> 4-amino-4-deoxychorismate + L-Glutamate in the cytosol. 4-amino-4-deoxychorismate synthase (EC 2.6.1.85), no gene assigned.
- 4-amino-4-deoxychorismate -> 4-Aminobenzoate + H+ + Pyruvate in the cytosol. 4-aminobenzoate synthase (EC 4.1.3.38), encoded by WP_043766687.1 or WP_052367623.1.
- 4-Aminobenzoate + 6-hydroxymethyl-dihydropterin pyrophosphate -> Dihydropteroate + Diphosphate in the cytosol. Dihydropteroate synthase (EC 2.5.1.15), encoded by WP_043767306.1.
- ATP + Dihydropteroate + L-Glutamate -> ADP + 7,8-Dihydrofolate + H+ + Phosphate in the cytosol. Dihydrofolate synthase (EC 6.3.2.17), encoded by WP_043766473.1.
- 7,8-Dihydrofolate + H+ + NADPH <-> NADP+ + 5,6,7,8-Tetrahydrofolate in the cytosol. Dihydrofolate reductase (EC 1.5.1.3), encoded by WP_043768679.1.
- Glyceraldehyde 3-phosphate + H+ + Pyruvate -> CO2 + 1-deoxy-D-xylulose 5-phosphate in the cytosol. 1-deoxy-D-xylulose 5-phosphate synthase (EC 2.2.1.7), encoded by WP_043768189.1.
- 1-deoxy-D-xylulose 5-phosphate + H+ + NADPH -> 2-C-methyl-D-erythritol 4-phosphate + NADP+ in the cytosol. 1-deoxy-D-xylulose reductoisomerase (EC 1.1.1.267), encoded by WP_043766387.1.
- 2-C-methyl-D-erythritol 4-phosphate + CTP + H+ -> 4-(cytidine 5'-diphospho)-2-C-methyl-D-erythritol + Diphosphate in the cytosol. 2-C-methyl-D-erythritol 4-phosphate cytidylyltransferase (EC 2.7.7.60), encoded by WP_043766837.1.
- 4-(cytidine 5'-diphospho)-2-C-methyl-D-erythritol + ATP -> 2-phospho-4-(cytidine 5'-diphospho)-2-C-methyl-D-erythritol + ADP + H+ in the cytosol. 4-(cytidine 5'-diphospho)-2-C-methyl-D-erythritol kinase (EC 2.7.1.148), encoded by WP_052367564.1.
- 2-phospho-4-(cytidine 5'-diphospho)-2-C-methyl-D-erythritol -> 2-C-methyl-D-erythritol 2,4-cyclodiphosphate + CMP in the cytosol. 2-C-methyl-D-erythritol 2,4-cyclodiphosphate synthase (EC 4.6.1.12), encoded by WP_043766834.1.
- 2-C-methyl-D-erythritol 2,4-cyclodiphosphate + NADH -> 1-hydroxy-2-methyl-2-(E)-butenyl 4-diphosphate + H2O + NAD+ in the cytosol. 2C-methyl-D-erythritol 2,4 cyclodiphosphate dehydratase, encoded by WP_043765478.1.
- H+ + 1-hydroxy-2-methyl-2-(E)-butenyl 4-diphosphate + NADH -> Dimethylallyl diphosphate + H2O + NAD+ in the cytosol. 1-hydroxy-2-methyl-2-(E)-butenyl 4-diphosphate reductase (dmpp) (EC 1.17.1.2), encoded by WP_043766434.1 or WP_043767223.1.
- Dimethylallyl diphosphate + Isopentenyl diphosphate -> Geranyl diphosphate + Diphosphate in the cytosol. Dimethylallyltranstransferase (EC 2.5.1.1), encoded by WP_084191772.1.
- Geranyl diphosphate + Isopentenyl diphosphate -> Farnesyl diphosphate + Diphosphate in the cytosol. Geranyltranstransferase (EC 2.5.1.10), encoded by WP_084191772.1.
- Farnesyl diphosphate + H2O + Protoheme -> Heme O + Diphosphate in the cytosol. Heme O synthase (EC 2.5.1.-), encoded by WP_052367381.1.
- Farnesyl diphosphate + 5 Isopentenyl diphosphate -> All-trans-Octaprenyl diphosphate + 5 Diphosphate in the cytosol. Octaprenyl pyrophosphate synthase (EC 2.5.1.90), encoded by WP_043768110.1.
- 1,4-Dihydroxy-2-naphthoate + All-trans-Octaprenyl diphosphate -> 2-Demethylmenaquinone 8 + CO2 + H+ + Diphosphate in the cytosol. 1,4-dihydroxy-2-naphthoate octaprenyltransferase, no gene assigned.
- 2-Demethylmenaquinone 8 + S-Adenosyl-L-methionine -> S-Adenosyl-L-homocysteine + H+ + Menaquinone 8 in the cytosol. S-adenosylmethione:2-demethylmenaquinone methyltransferase, encoded by WP_043766519.1 or WP_043769301.1.
- L-Aspartate + Menaquinone 8 -> H+ + Iminoaspartate + Menaquinol 8 in the cytosol. L-aspartate oxidase, encoded by WP_084191461.1.
- Dihydroxyacetone phosphate + Iminoaspartate -> 2 H2O + Phosphate + Quinolinate in the cytosol. Quinolinate synthase (EC 2.5.1.72), encoded by WP_043765868.1.
- 2 H+ + 5-Phospho-alpha-D-ribose 1-diphosphate + Quinolinate -> CO2 + Nicotinate D-ribonucleotide + Diphosphate in the cytosol. Nicotinate-nucleotide diphosphorylase (carboxylating) (EC 2.4.2.19), encoded by WP_052367752.1.
- 4-Hydroxybenzoate + All-trans-Octaprenyl diphosphate -> 3-Octaprenyl-4-hydroxybenzoate + Diphosphate in the cytosol. Hydroxybenzoate octaprenyltransferase (EC 2.5.1.39), encoded by WP_084191794.1.
- 3-Octaprenyl-4-hydroxybenzoate + H+ -> 2-Octaprenylphenol + CO2 in the cytosol. Octaprenyl-hydroxybenzoate decarboxylase (EC 4.1.1.98), no gene assigned.
- 2-Octaprenylphenol + 0.5 O2 -> 2-Octaprenyl-6-hydroxyphenol in the cytosol. 2-Octaprenylphenol hydroxylase, encoded by WP_043769298.1.
- Farnesyl diphosphate + 8 Isopentenyl diphosphate -> 8 Diphosphate + Undecaprenyl diphosphate in the cytosol. Undecaprenyl diphosphate synthase (EC 2.5.1, 2.5.1.31, 2.5.1.), encoded by WP_043766382.1.
- H+ + 1-hydroxy-2-methyl-2-(E)-butenyl 4-diphosphate + NADH -> H2O + Isopentenyl diphosphate + NAD+ in the cytosol. 1-hydroxy-2-methyl-2-(E)-butenyl 4-diphosphate reductase (ipdp) (EC 1.17.1.2), encoded by WP_043766434.1 or WP_043767223.1.
- 1-deoxy-D-xylulose 5-phosphate + NAD+ + O-Phospho-4-hydroxy-L-threonine -> CO2 + H+ + 2 H2O + NADH + Pyridoxine 5'-phosphate + Phosphate in the cytosol. Pyridoxine 5'-phosphate synthase, encoded by WP_043767686.1 and WP_043769052.1.
- O2 + Pyridoxine 5'-phosphate -> Hydrogen peroxide + Pyridoxal 5'-phosphate in the cytosol. Pyridoxine 5'-phosphate oxidase (EC 1.4.3.5), encoded by WP_043764721.1 or WP_043765155.1.
- D-Alanine + Pyridoxal 5'-phosphate -> Pyridoxamine 5'-phosphate + Pyruvate in the cytosol. D-alanine transaminase, encoded by WP_043765871.1.
- H2O + Pyridoxamine 5'-phosphate -> Phosphate + Pyridoxamine in the cytosol. Hypothetical enyme (EC 3.1.3.74), no gene assigned.
- ATP + Pyridoxamine -> ADP + H+ + Pyridoxamine 5'-phosphate in the cytosol. Pyridoxamine kinase (EC 2.7.1.35), encoded by WP_043766033.1.
- H2O + O2 + Pyridoxamine 5'-phosphate -> Hydrogen peroxide + Ammonium + Pyridoxal 5'-phosphate in the cytosol. Pyridoxamine 5'-phosphate oxidase (EC 1.4.3.5), encoded by WP_043764721.1 or WP_043765155.1.
- L-Alanine + Pyridoxal 5'-phosphate -> Pyridoxamine 5'-phosphate + Pyruvate in the cytosol. Alanine transaminase, encoded by WP_043765871.1.
- ATP + L-Cysteine + 1-deoxy-D-xylulose 5-phosphate + L-Tyrosine -> 4-Methyl-5-(2-phosphoethyl)-thiazole + L-Alanine + AMP + CO2 + H+ + H2O + Diphosphate + 4-Hydroxy-benzyl alcohol in the cytosol. Thiazole phosphate synthesis, encoded by WP_043765890.1 or WP_043767221.1.
- 2-Methyl-4-amino-5-hydroxymethylpyrimidine diphosphate + 4-Methyl-5-(2-phosphoethyl)-thiazole + H+ -> Diphosphate + Thiamin monophosphate in the cytosol. Thiamine-phosphate diphosphorylase (EC 2.5.1.3), encoded by WP_043764861.1.
- ATP + Thiamin monophosphate -> ADP + Thiamine diphosphate in the cytosol. Thiamine-phosphate kinase (EC 2.7.4.16), encoded by WP_043765890.1 or WP_043768604.1.
- H2O + Thiamine diphosphate -> H+ + Phosphate + Thiamin monophosphate in the cytosol. Thiamin pyrophosphatase (EC 3.6.1.15), encoded by WP_043766713.1.
- ATP + Dehydroglycine + 1-deoxy-D-xylulose 5-phosphate + H+ + IscS with bound sulfur + NADPH -> 4-Methyl-5-(2-phosphoethyl)-thiazole + AMP + CO2 + 2 H2O + IscS sulfur acceptor protein + NADP+ + Diphosphate in the cytosol. Thiazole phosphate synthesis, no gene assigned.
- L-Cysteine + IscS sulfur acceptor protein -> L-Alanine + IscS with bound sulfur in the cytosol. ISC Cysteine desulfuration, encoded by WP_043765464.1 or WP_043765466.1.
- IscS with bound sulfur + MoaD Protein with bound AMP + NADH -> AMP + IscS sulfur acceptor protein + MoaD Protein with thiocarboxylate + NAD+ in the cytosol. MoaD sulfuration (nadh, assumed), no gene assigned.
- Cyclic pyranopterin monophosphate + Cu2+ + 2 MoaD Protein with thiocarboxylate -> 5 H+ + 2 MoaD Protein with carboxylate + Molybdopterin in the cytosol. Molybdopterin synthase, no gene assigned.
- ATP + H+ + MoaD Protein with carboxylate -> MoaD Protein with bound AMP + Diphosphate in the cytosol. Molybdopterin synthase sulfurylase, no gene assigned.
- ATP + H+ + Molybdopterin -> Adenylated molybdopterin + Diphosphate in the cytosol. Molybdopterin adenylyltransferase (EC 2.7.7.75), encoded by WP_043769242.1.
- Molybdenum cofactor + Adenylated molybdopterin -> AMP + Bis-molybdenum cofactor + Cu2+ in the cytosol. Bis-molybdenum cofactor synthase, encoded by WP_084191820.1.
- Bis-molybdenum cofactor + GTP + H+ -> Bis-molybdopterin mono-guanine dinucleotide + Diphosphate in the cytosol. Bis-molybdopterin guanine dinucleotide synthase (single GDP), encoded by WP_043769140.1.
- Bis-molybdopterin mono-guanine dinucleotide + GTP + H+ -> Bis-molybdopterin guanine dinucleotide + Diphosphate in the cytosol. Bis-molybdopterin guanine dinucleotide synthase, encoded by WP_043769140.1.
- 2 H+ + Molybdate + Adenylated molybdopterin -> AMP + Cu2+ + H2O + Molybdenum cofactor in the cytosol. Molybdenum cofactor synthase, encoded by WP_084191820.1.
- ATP + L-Cysteine + L-Glutamate -> ADP + Gamma-L-Glutamyl-L-cysteine + H+ + Phosphate in the cytosol. Gamma-glutamylcysteine synthetase (EC 6.3.2.2), no gene assigned.
- ATP + Gamma-L-Glutamyl-L-cysteine + Glycine -> ADP + Reduced glutathione + H+ + Phosphate in the cytosol. Glutathione synthetase (EC 6.3.2.3), encoded by WP_084191661.1.
- Formaldehyde + Reduced glutathione <-> Hydroxymethylglutathione in the cytosol. Formaldehyde glutathione ligase (spontaneous) (EC 4.4.1.22), spontaneous (no gene).
- Hydroxymethylglutathione + NAD+ <-> S-Formylglutathione + H+ + NADH in the cytosol. Formaldehyde dehydrogenase (EC 1.1.1, 1.1.1.284), encoded by WP_043768194.1.
- S-Formylglutathione + H2O -> Formate + Reduced glutathione + H+ in the cytosol. S-Formylglutathione hydralase (EC 3.1.2.12), encoded by WP_043768192.1.
- Oxidized glutathione + H+ + NADPH <-> 2 Reduced glutathione + NADP+ in the cytosol. Glutathione oxidoreductase (EC 1.8.1.7), no gene assigned.
- ATP + L-Glutamate + TRNA (Glu) -> AMP + L-Glutamyl-tRNA(Glu) + Diphosphate in the cytosol. Glutamyl-tRNA synthetase (EC 6.1.1.24), encoded by WP_043767030.1 or WP_084191434.1.
- L-Glutamyl-tRNA(Glu) + H+ + NADPH -> L-Glutamate 1-semialdehyde + NADP+ + TRNA (Glu) in the cytosol. Glutamyl-tRNA reductase (EC 1.2.1.70), encoded by WP_043766139.1.
- L-Glutamate 1-semialdehyde <-> 5-Amino-4-oxopentanoate in the cytosol. Glutamate-1-semialdehyde aminotransferase (EC 5.4.3.8), encoded by WP_043764857.1.
- 2 5-Amino-4-oxopentanoate -> H+ + 2 H2O + Porphobilinogen in the cytosol. Porphobilinogen synthase (EC 4.2.1.24), encoded by WP_043769587.1.
- H2O + 4 Porphobilinogen -> Hydroxymethylbilane + 4 Ammonium in the cytosol. Hydroxymethylbilane synthase (EC 4.3.1.8), encoded by WP_043768563.1.
- Hydroxymethylbilane -> H2O + Uroporphyrinogen III in the cytosol. Uroporphyrinogen-III synthase (EC 4.2.1.75), encoded by WP_052367537.1.
- 2 S-Adenosyl-L-methionine + Uroporphyrinogen III -> 2 S-Adenosyl-L-homocysteine + Dihydrosirohydrochlorin + H+ in the cytosol. Uroporphyrinogen methyltransferase (EC 2.1.1.107), encoded by WP_043768562.1 or WP_043771919.1 or WP_052367537.1.
- Dihydrosirohydrochlorin + NAD+ -> H+ + NADH + Sirohydrochlorin in the cytosol. Sirohydrochlorin dehydrogenase (NAD) (EC 1.3.1.76), encoded by WP_043771919.1 or WP_052367422.1.
- Fe2+ + Sirohydrochlorin -> 3 H+ + Siroheme in the cytosol. Sirohydrochlorin ferrochelatase (EC 4.99.1.4), encoded by WP_043771919.1 or WP_052367422.1.
- 4 H+ + Uroporphyrinogen III -> 4 CO2 + Coproporphyrinogen III in the cytosol. Uroporphyrinogen decarboxylase (uroporphyrinogen III) (EC 4.1.1.37), encoded by WP_043769687.1.
- Coproporphyrinogen III + 2 H+ + O2 -> 2 CO2 + 2 H2O + Protoporphyrinogen IX in the cytosol. Coproporphyrinogen oxidase (O2 required) (EC 1.3.3.3), encoded by WP_043770269.1.
- 1.5 O2 + Protoporphyrinogen IX -> 3 H2O + Protoporphyrin in the cytosol. Protoporphyrinogen oxidase (aerobic) (EC 1.3.3.4), encoded by WP_043766143.1 or WP_043769268.1.
- Fe2+ + Protoporphyrin -> 2 H+ + Protoheme in the cytosol. Ferrochelatase (EC 4.99.1.1), encoded by WP_043768575.1.
- 2 S-Adenosyl-L-methionine + Coproporphyrinogen III -> 2 CO2 + 2 5'-Deoxyadenosine + 2 L-Methionine + Protoporphyrinogen IX in the cytosol. Oxygen Independent coproporphyrinogen-III oxidase (EC 1.3.99.22), encoded by WP_043764582.1 or WP_043766019.1.
- 5'-Deoxyadenosine + H2O -> 5'-deoxyribose + Adenine in the cytosol. 5'-deoxyadenosine nuclosidase, no gene assigned.
- L-Glutamate + 2-Oxo-3-hydroxy-4-phosphobutanoate <-> 2-Oxoglutarate + O-Phospho-4-hydroxy-L-threonine in the cytosol. O-Phospho-4-hydroxy-L-threonine:2-oxoglutarate aminotransferase (EC 2.6.1.52), encoded by WP_043766416.1.
- H2O + O-Phospho-4-hydroxy-L-threonine -> 4-Hydroxy-L-threonine + Phosphate in the cytosol. 4-Hydroxy-L-threonine synthase (EC 4.2.3.1), encoded by WP_043766816.1.
- 2-Demethylmenaquinol 8 + S-Adenosyl-L-methionine -> S-Adenosyl-L-homocysteine + H+ + Menaquinol 8 in the cytosol. S-adenosylmethione:2-demthylmenaquinole methyltransferase (menaquinone 8) (EC 2.1.1.163), encoded by WP_043766208.1 or WP_043769301.1 or WP_043770126.1.
- 5-amino-1-(5-phospho-D-ribosyl)imidazole + H2O -> 4-Amino-2-methyl-5-phosphomethylpyrimidine + 2 Formate + 4 H+ in the cytosol. 4-amino-2-methyl-5-phosphomethylpyrimidine synthetase, encoded by WP_043765325.1.
- 4-Amino-2-methyl-5-phosphomethylpyrimidine + ATP -> 2-Methyl-4-amino-5-hydroxymethylpyrimidine diphosphate + ADP in the cytosol. Phosphomethylpyrimidine kinase (EC 2.7.4.7), encoded by WP_043764861.1 or WP_043764863.1.
- 2-Methyl-4-amino-5-hydroxymethylpyrimidine diphosphate + H2O -> 4-Amino-2-methyl-5-phosphomethylpyrimidine + H+ + Phosphate in the cytosol. 2-Methyl-4-amino-5-hydroxymethylpyrimidine diphosphatase, encoded by WP_043766713.1.
- 5-amino-1-(5-phospho-D-ribosyl)imidazole + H2O + NAD+ -> 4-Amino-2-methyl-5-phosphomethylpyrimidine + 2 Formate + 3 H+ + NADH in the cytosol. 4-amino-2-methyl-5-phosphomethylpyrimidine synthetase, encoded by WP_043765325.1.
- L-Aspartate + H+ -> Beta-Alanine + CO2 in the cytosol. Aspartate 1-decarboxylase (EC 4.1.1.15), encoded by WP_043767666.1.
- Beta-Alanine + ATP + (R)-Pantoate -> AMP + H+ + (R)-Pantothenate + Diphosphate in the cytosol. Pantothenate synthase (EC 6.3.2.1), encoded by WP_043767669.1.
- ATP + (R)-Pantothenate -> D-4'-Phosphopantothenate + ADP + H+ in the cytosol. Pantothenate kinase (EC 2.7.1.33), encoded by WP_043769125.1.
- D-4'-Phosphopantothenate + CTP + L-Cysteine -> N-((R)-4-Phosphopantothenoyl)-L-cysteine + CMP + H+ + Diphosphate in the cytosol. Phosphopantothenate-cysteine ligase (EC 6.3.2.5), encoded by WP_043768828.1.
- N-((R)-4-Phosphopantothenoyl)-L-cysteine + H+ -> CO2 + Pantetheine 4'-phosphate in the cytosol. Phosphopantothenoylcysteine decarboxylase (EC 4.1.1.36), encoded by WP_043768828.1.
- ATP + H+ + Pantetheine 4'-phosphate -> Dephospho-CoA + Diphosphate in the cytosol. Pantetheine-phosphate adenylyltransferase (EC 2.7.7.3), encoded by WP_043768963.1.
- ATP + Dephospho-CoA -> ADP + CoA + H+ in the cytosol. Dephospho-CoA kinase (EC 2.7.1.24), encoded by WP_043766305.1.
- L-Aspartate + Ubiquinone-8 -> H+ + Iminoaspartate + Ubiquinol-8 in the cytosol. L-aspartate oxidase, encoded by WP_084191461.1.
- L-Aspartate + Fumarate -> H+ + Iminoaspartate + Succinate in the cytosol. L-aspartate oxidase (EC 1.5.99), encoded by WP_084191461.1.
- L-Aspartate + O2 -> H+ + Hydrogen peroxide + Iminoaspartate in the cytosol. L-aspartate oxidase (EC 1.4.3.16), encoded by WP_084191461.1.
- L-Cysteine + Dethiobiotin -> L-Alanine + Biotin + 2 H+ in the cytosol. Biotin synthase (ala-L producing), encoded by WP_084191262.1.
- Dethiobiotin + 2 Sulfur <-> Biotin + Hydrogen sulfide in the cytosol. Biotin synthase (EC 2.8.1.6), no gene assigned.
- S-Adenosyl-L-methionine + Dethiobiotin + Sulfur -> Biotin + 5'-Deoxyadenosine + H+ + L-Methionine in the cytosol. Biotin synthase (EC 2.8.1.6), encoded by WP_084191262.1.
- GTP + H2O -> Cyclic pyranopterin monophosphate + Diphosphate in the cytosol. Cyclic pyranopterin monophosphate synthase (EC 4.1.99.18), encoded by (WP_043766044.1 and WP_043769163.1) or (WP_043769163.1 and WP_043772307.1).
- D-Ribulose 5-phosphate -> 3,4-dihydroxy-2-butanone 4-phosphate + Formate + H+ in the cytosol. 3,4-Dihydroxy-2-butanone-4-phosphate synthase (EC 4.1.99.12), encoded by WP_052368383.1 or WP_084191397.1.
- 4-(1-D-Ribitylamino)-5-aminouracil + 3,4-dihydroxy-2-butanone 4-phosphate -> 6,7-Dimethyl-8-(1-D-ribityl)lumazine + 2 H2O + Phosphate in the cytosol. Riboflavin synthase (EC 2.5.1.78), encoded by WP_043765883.1.
- 2 6,7-Dimethyl-8-(1-D-ribityl)lumazine -> 4-(1-D-Ribitylamino)-5-aminouracil + Riboflavin in the cytosol. Riboflavin synthase (EC 2.5.1.9), encoded by WP_043765879.1 or WP_043765883.1.
- ATP + Riboflavin -> ADP + FMN + H+ in the cytosol. Riboflavin kinase (EC 2.7.1.26), encoded by WP_043767229.1.
- ATP + FMN + H+ -> FAD + Diphosphate in the cytosol. FMN adenylyltransferase (EC 2.7.7.2), encoded by WP_043767229.1.
- FMN + H+ + NADH -> Reduced FMN + NAD+ in the cytosol. FMN reductase (EC 1.5.1.42), encoded by WP_043764970.1.
- D-Erythrose 4-phosphate + H2O + NAD+ <-> 4-Phospho-D-erythronate + 2 H+ + NADH in the cytosol. Erythrose 4-phosphate dehydrogenase (EC 1.2.1.72), no gene assigned.
- 4-Phospho-D-erythronate + NAD+ <-> H+ + NADH + 2-Oxo-3-hydroxy-4-phosphobutanoate in the cytosol. Erythronate 4-phosphate (4per) dehydrogenase (EC 1.1.1.290), no gene assigned.
- FAD + H+ + NADH -> FADH2 + NAD+ in the cytosol. FAD reductase (EC 1.5.1.45), encoded by WP_043768474.1.
- ATP + GDP -> AMP + H+ + Guanosine 3',5'-bis(diphosphate) in the cytosol. GDP diphosphokinase (EC 2.7.6.5), encoded by WP_043768740.1.
- H2O + Guanosine 3',5'-bis(diphosphate) -> GDP + Diphosphate in the cytosol. Guanosine-3',5'-bis(diphosphate) 3'-diphosphatase (EC 3.1.7.2), encoded by WP_043766726.1 or WP_043768740.1.
- Reduced glutathione + H2O -> Cys-Gly + L-Glutamate in the periplasm. Glutathione hydralase (periplasmic) (EC 3.4.19, 3.4.19.13), encoded by WP_043768961.1.
- GTP + H2O -> 2-Amino-4-hydroxy-6-(erythro-1,2,3-trihydroxypropyl)dihydropteridine triphosphate + Formate + H+ in the cytosol. GTP cyclohydrolase I (EC 3.5.4.16), encoded by WP_043764691.1 or WP_043767009.1.
- 2-Amino-4-hydroxy-6-(erythro-1,2,3-trihydroxypropyl)dihydropteridine triphosphate + H2O -> Dihydroneopterin monophosphate + H+ + Diphosphate in the cytosol. Dihydroneopterin triphosphate pyrophosphatase (EC 3.6.1.67), encoded by WP_043764734.1 or WP_043769503.1 or WP_052368115.1 or WP_052368241.1 or WP_084191302.1.
- Dihydroneopterin monophosphate + H2O -> Dihydroneopterin + Phosphate in the cytosol. Dihydroneopterin monophosphate dephosphorylase (EC 3.6.1.-), encoded by WP_043764734.1 or WP_052368115.1 or WP_052368241.1.
- Dihydroneopterin <-> 6-hydroxymethyl dihydropterin + Glycolaldehyde in the cytosol. Dihydroneopterin aldolase reversible (EC 4.1.2.25), encoded by WP_084191502.1.
- 6-hydroxymethyl dihydropterin + ATP -> 6-hydroxymethyl-dihydropterin pyrophosphate + AMP + H+ in the cytosol. 6-hydroxymethyl-dihydropterin pyrophosphokinase (EC 2.7.6.3), encoded by WP_043767675.1.
- GTP + 3 H2O -> 2,5-Diamino-6-(ribosylamino)-4-(3H)-pyrimidinone 5'-phosphate + Formate + 2 H+ + Diphosphate in the cytosol. GTP cyclohydrolase II (25drapp) (EC 3.5.4.25), encoded by WP_084191397.1.
- 2,5-Diamino-6-(ribosylamino)-4-(3H)-pyrimidinone 5'-phosphate + H+ + H2O -> 5-Amino-6-(5'-phosphoribosylamino)uracil + Ammonium in the cytosol. Diaminohydroxyphosphoribosylaminopryrimidine deaminase (25drapp) (EC 3.5.4.26), encoded by WP_052368382.1.
- 5-Amino-6-(5'-phosphoribosylamino)uracil + H+ + NADPH -> 5-Amino-6-(5'-phosphoribitylamino)uracil + NADP+ in the cytosol. 5-amino-6-(5-phosphoribosylamino)uracil reductase (EC 1.1.1.193), encoded by WP_052368382.1.
- 5-Amino-6-(5'-phosphoribitylamino)uracil + H2O -> 4-(1-D-Ribitylamino)-5-aminouracil + Phosphate in the cytosol. Pyrimidine phosphatase (EC 3.1.3.-), no gene assigned.
- ATP + GTP -> AMP + Guanosine 3'-diphosphate 5'-triphosphate + H+ in the cytosol. GTP diphosphokinase (EC 2.7.6.5), no gene assigned.
- Guanosine 3'-diphosphate 5'-triphosphate + H2O -> GTP + Diphosphate in the cytosol. Guanosine 3'-diphosphate 5'-triphosphate 3'-diphosphatase (EC 3.1.7.2), encoded by WP_043766726.1 or WP_043768740.1.
- Guanosine 3'-diphosphate 5'-triphosphate + H2O -> H+ + Phosphate + Guanosine 3',5'-bis(diphosphate) in the cytosol. Guanosine-5'-triphosphate,3'-diphosphate diphosphatase (EC 3.6.1.40), encoded by WP_084191778.1.
- 4-Amino-5-hydroxymethyl-2-methylpyrimidine + ATP -> 4-Amino-2-methyl-5-phosphomethylpyrimidine + ADP + H+ in the cytosol. Hydroxymethylpyrimidine kinase (ATP) (EC 2.7.1.49), encoded by WP_043764861.1 or WP_043764863.1 or WP_043766033.1.
- H+ + Octanoyl-ACP (n-C8:0ACP) -> Acyl carrier protein + Octanoate (protein bound) in the cytosol. Lipoyl(octanoyl) transferase, encoded by WP_052368440.1.
- [4Fe-4S] iron-sulfur cluster + 2 S-Adenosyl-L-methionine + H+ + NAD+ + Octanoate (protein bound) -> [2Fe-2S] iron-sulfur cluster + 2 5'-Deoxyadenosine + 2 Fe2+ + Lipoate (protein bound) + 2 L-Methionine + NADH in the cytosol. Lipoate synthase, encoded by WP_084191804.1.
- [2Fe-2S] iron-sulfur cluster + S-Adenosyl-L-methionine + Dethiobiotin -> [2Fe-1S] desulfurated iron-sulfur cluster + Biotin + 5'-Deoxyadenosine + H+ + L-Methionine in the cytosol. Biotin synthase, encoded by WP_084191262.1.
- [2Fe-1S] desulfurated iron-sulfur cluster + ATP + H2O + SufBCD scaffold complex + SufSE with bound sulfur -> ADP + 5 H+ + Phosphate + SufBCD with bound [2Fe-2S] cluster + SufSE sulfur acceptor complex in the cytosol. SUF [2Fe-2S] regeneration, encoded by WP_043764576.1 and WP_043766794.1 and WP_043766798.1 and WP_043766800.1 and WP_052367649.1.
- ATP + FADH2 + 2 Fe2+ + H2O + SufBCD with bound [2Fe-2S] cluster + 2 SufSE with bound sulfur -> ADP + FAD + 7 H+ + Phosphate + SufBCD with two bound [2Fe-2S] clusters + 2 SufSE sulfur acceptor complex in the cytosol. SUF [2Fe-2S] Synthesis II, no gene assigned.
- FADH2 + 2 H+ + SufBCD with two bound [2Fe-2S] clusters -> FAD + SufBCD with bound [4Fe-4S] cluster in the cytosol. SUF [4Fe-4S] Reduction, encoded by WP_043766794.1 and WP_043766798.1 and WP_052367649.1.
- 4 H+ + SufBCD with bound [4Fe-4S] cluster -> [4Fe-4S] iron-sulfur cluster + SufBCD scaffold complex in the cytosol. SUF [4Fe-4S] Transfer, no gene assigned.
- 2 [4Fe-4S] iron-sulfur cluster + 2 H+ + Hydrogen peroxide -> 2 [3Fe-4S] damaged iron-sulfur cluster + 2 Fe3+ + 2 H2O in the cytosol. Iron-sulfur cluster damage (peroxide, spontaneous), spontaneous (no gene).
- [3Fe-4S] damaged iron-sulfur cluster + Fe2+ -> [4Fe-4S] iron-sulfur cluster in the cytosol. Iron-sulfur cluster repair, encoded by WP_043766029.1.
- L-Cysteine + SufSE sulfur acceptor complex -> L-Alanine + SufSE with bound sulfur in the cytosol. SUF Cysteine desulfuration, encoded by WP_043764576.1 and WP_043766800.1.
- 3-Methyl-2-oxobutanoate + H2O + 5,10-Methylenetetrahydrofolate -> 2-Dehydropantoate + 5,6,7,8-Tetrahydrofolate in the cytosol. 3-methyl-2-oxobutanoate hydroxymethyltransferase (EC 2.1.2.11), encoded by WP_043767672.1.
- 2-Dehydropantoate + H+ + NADPH -> NADP+ + (R)-Pantoate in the cytosol. 2-dehydropantoate 2-reductase (EC 1.1.1.169), encoded by WP_043766247.1 or WP_043769348.1 or WP_084191739.1.
- H2O + NAD+ -> AMP + 2 H+ + NMN in the cytosol. NAD diphosphatase (EC 3.6.1.9), encoded by WP_043767003.1 or WP_043767371.1.
- ATP + H+ + NMN -> NAD+ + Diphosphate in the cytosol. Nicotinamide-nucleotide adenylyltransferase (EC 2.7.7.18), encoded by WP_043768334.1.
- ATP + NAD+ -> ADP + H+ + NADP+ in the cytosol. NAD kinase (EC 2.7.1.23), encoded by WP_043767327.1.
- H2O + NAD+ -> ADPribose + H+ + Nicotinamide in the cytosol. NAD nucleosidase (EC 3.5.1.-), no gene assigned.
- H2O + Nicotinamide -> Nicotinate + Ammonium in the cytosol. Nicotinamidase (EC 3.5.1.19), encoded by WP_043764788.1 or WP_043769045.1.
- ATP + Deamino-NAD+ + Ammonium -> AMP + H+ + NAD+ + Diphosphate in the cytosol. NAD synthase (nh3) (EC 6.3.1.5), encoded by WP_043766714.1 or WP_043769092.1.
- O-Succinylbenzoyl-CoA -> CoA + 1,4-Dihydroxy-2-naphthoate in the cytosol. Naphthoate synthase (EC 4.1.3.36), encoded by WP_052367582.1.
- ATP + Pyridoxal -> ADP + H+ + Pyridoxal 5'-phosphate in the cytosol. Pyridoxal kinase (EC 2.7.1.35), encoded by WP_043766033.1.
- ATP + Pyridoxine -> ADP + H+ + Pyridoxine 5'-phosphate in the cytosol. Pyridoxine kinase (EC 2.7.1.35), encoded by WP_043766033.1.
- ATP + N Ribosylnicotinamide C11H15N2O5 -> ADP + H+ + NMN in the cytosol. Ribosylnicotinamide kinase (EC 2.7.1.22), encoded by WP_043764972.1.
- S-Adenosyl-L-methionine + NADPH + L-Tyrosine -> P-Cresol + 5'-Deoxyadenosine + Dehydroglycine + H+ + L-Methionine + NADP+ in the cytosol. Tyrosine lyase (EC 4.1.99.19), encoded by WP_043772166.1.

Genes: WP_043766713.1, WP_043766816.1, WP_043766687.1, WP_052367623.1, WP_043765871.1, WP_043766208.1, WP_043769301.1, WP_043770126.1, WP_043766519.1, WP_043765325.1, WP_052368382.1, WP_043767666.1, WP_084191461.1, WP_084191820.1, WP_043769140.1, WP_084191262.1, WP_052367564.1, WP_043766044.1, WP_043769163.1, WP_043772307.1, WP_043770269.1, WP_043764582.1, WP_043766019.1, WP_052368383.1, WP_084191397.1, WP_043768679.1, WP_043766473.1, WP_084191502.1, WP_043767306.1, WP_084191772.1, WP_043766434.1, WP_043767223.1, WP_043764734.1, WP_052368115.1, WP_052368241.1, WP_043769503.1, WP_084191302.1, WP_043766305.1, WP_043766247.1, WP_043769348.1, WP_084191739.1, WP_043766387.1, WP_043768189.1, WP_043768474.1, WP_043768194.1, WP_043768575.1, WP_043766029.1, WP_043767229.1, WP_043764970.1, WP_043764857.1, WP_043768740.1, WP_043766726.1, WP_043766139.1, WP_043767030.1, WP_084191434.1, WP_043768961.1, WP_084191661.1, WP_043764691.1, WP_043767009.1, WP_084191778.1, WP_084191794.1, WP_052367381.1, WP_043768563.1, WP_043764861.1, WP_043764863.1, WP_043766033.1, WP_043767675.1, WP_043765464.1, WP_043765466.1, WP_052368440.1, WP_084191804.1, WP_043765478.1, WP_043766834.1, WP_043766837.1, WP_043767672.1, WP_043769242.1, WP_043767003.1, WP_043767371.1, WP_043767327.1, WP_043766714.1, WP_043769092.1, WP_043768334.1, WP_043764788.1, WP_043769045.1, WP_052367752.1, WP_052367582.1, WP_043768110.1, WP_043766416.1, WP_043769298.1, WP_043767669.1, WP_043764721.1, WP_043765155.1, WP_043767686.1, WP_043769052.1, WP_043769125.1, WP_043769587.1, WP_043768828.1, WP_043766143.1, WP_043769268.1, WP_043768963.1, WP_043765868.1, WP_043765883.1, WP_043765879.1, WP_043764972.1, WP_043764576.1, WP_043766794.1, WP_043766798.1, WP_043766800.1, WP_052367649.1, WP_043768192.1, WP_043771919.1, WP_052367422.1, WP_043765890.1, WP_043767221.1, WP_043768604.1, WP_043772166.1, WP_043766382.1, WP_043768562.1, WP_052367537.1, WP_043769687.1